EMBL GEMs Roseovarius aestuarii CECT 7745: Inorganic Ion Transport and Metabolism
Organism: Roseovarius aestuarii CECT 7745
25 reactions and 24 genes.
The model file names no subsystems; reactions are grouped by the subsystem or pathway that their identifiers have in BiGG, VMH, KEGG or MetaCyc, so a group may be only a fragment of its pathway.

1. Calcium / sodium antiporter (1:1)
   Calcium [cytosol] + Sodium [periplasm] ⇌ Sodium [cytosol] + Calcium [periplasm]
   Genes: WP_085798984.1

2. Chloride transport out via proton antiport (2:1) (periplasm)
   H+ [cytosol] + 2 Chloride [periplasm] → 2 Chloride [cytosol] + H+ [periplasm]
   Genes: WP_085798761.1

3. Cobalt transport in via permease (no H+)
   Co2+ [periplasm] → Co2+ [cytosol]

4. Cuprous Oxidase (Cu+1), EC 1.16.3
   4 Cu+ + 4 H+ + O2 → 4 Cu2+ + 2 H2O  (periplasm)
   Genes: WP_085800395.1

5. Iron (II) transport via ABC system (periplasm)
   ATP [cytosol] + H2O [cytosol] + Fe2+ [periplasm] → ADP [cytosol] + Fe2+ [cytosol] + H+ [cytosol] + Phosphate [cytosol]
   Genes: WP_085799610.1

6. Fe-enterobactin transport via ABC system (periplasm), EC 3.6.3.34
   ATP [cytosol] + H2O [cytosol] + Fe-enterobactin [periplasm] → ADP [cytosol] + Fe-enterobactin [cytosol] + H+ [cytosol] + Phosphate [cytosol]

7. Fe-enterobactin reduction (Fe(III)-unloading)
   2 Fe-enterobactin + Reduced FMN → 2 Enterochelin + 2 Fe2+ + FMN + 2 H+  (cytosol)

8. Enterochelin transport (secretion periplasm)
   Enterochelin [periplasm] + H+ [periplasm] → H+ [cytosol] + Enterochelin [extracellular space]
   Genes: WP_085801368.1

9. Ferroxidase, EC 1.16.3.1
   4 Fe2+ + 4 H+ + O2 → 4 Fe3+ + 2 H2O  (periplasm)
   Genes: WP_085800395.1

10. Iron (III) transport via ABC system (periplasm to cytoplasm), EC 3.6.3.30
   ATP [cytosol] + H2O [cytosol] + Fe3+ [periplasm] → ADP [cytosol] + Fe3+ [cytosol] + H+ [cytosol] + Phosphate [cytosol]
   Genes: WP_085798246.1 and WP_085800582.1 and WP_085801966.1

11. Magnesium (+2) transport in via diffusion
   Magnesium [periplasm] → Magnesium [cytosol]

12. Molybdate transport via ABC system (periplasm), EC 3.6.3.29
   ATP [cytosol] + H2O [cytosol] + Molybdate [periplasm] → ADP [cytosol] + H+ [cytosol] + Molybdate [cytosol] + Phosphate [cytosol]
   Genes: WP_085800575.1 and WP_085800576.1 and WP_085800607.1

13. Sodium proton antiporter (H:NA is 2) (periplasm)
   Sodium [cytosol] + 2 H+ [periplasm] → 2 H+ [cytosol] + Sodium [periplasm]
   Genes: WP_085800732.1

14. Sodium transport out via proton antiport (cytoplasm to periplasm)
   Sodium [cytosol] + H+ [periplasm] → H+ [cytosol] + Sodium [periplasm]
   Genes: WP_085800149.1 or WP_085800511.1 or WP_085801160.1

15. Ammonia reversible transport (periplasm)
   Ammonium [periplasm] ⇌ Ammonium [cytosol]
   Genes: WP_085800078.1 (can also be spontaneous)

16. O2 transport via diffusion (periplasm)
   O2 [periplasm] ⇌ O2 [cytosol]
   Genes: none (spontaneous)

17. Salmochelin S4 Fe III transport via ABC system periplasm
   ATP [cytosol] + H2O [cytosol] + Salmochelin-S4-Fe-III [periplasm] → ADP [cytosol] + H+ [cytosol] + Phosphate [cytosol] + Salmochelin-S4-Fe-III [cytosol]

18. Salmochelin S4 Fe III reduction Fe III unloading
   Reduced FMN + 2 Salmochelin-S4-Fe-III → 2 Fe2+ + FMN + 2 H+ + 2 Salmochelin-S4  (cytosol)

19. Salmochelin S4 transport secretion periplasm
   H+ [periplasm] + Salmochelin-S4 [periplasm] → H+ [cytosol] + Salmochelin-S4 [extracellular space]

20. Sulfate transport via ABC system (periplasm), EC 3.6.3.25
   ATP [cytosol] + H2O [cytosol] + Sulfate [periplasm] → ADP [cytosol] + H+ [cytosol] + Phosphate [cytosol] + Sulfate [cytosol]
   Genes: WP_085800575.1 and WP_085800576.1 and WP_085800607.1

21. Zinc (Zn+2) transport via ABC system (periplasm), EC 3.6.3.5
   ATP [cytosol] + H2O [cytosol] + Zinc [periplasm] → ADP [cytosol] + H+ [cytosol] + Phosphate [cytosol] + Zinc [cytosol]
   Genes: (WP_085798242.1 and WP_085798244.1 and WP_085798245.1) or (WP_085798242.1 and WP_085798245.1 and WP_085800162.1)

22. Potassium transport in via proton symport (periplasm)
   H+ [periplasm] + Potassium [periplasm] → H+ [cytosol] + Potassium [cytosol]
   Genes: WP_085800086.1 or (WP_085800086.1 and WP_085801703.1)

23. Potassium transport out via proton antiport (periplasm)
   Potassium [cytosol] + H+ [periplasm] → H+ [cytosol] + Potassium [periplasm]
   Genes: WP_085798262.1 or WP_085800511.1

24. Nitrite transport in via proton symport, reversible (periplasm)
   H+ [periplasm] + Nitrite [periplasm] ⇌ H+ [cytosol] + Nitrite [cytosol]
   Genes: WP_085801421.1

25. Nitrate transport in via nitrite antiport (periplasm)
   Nitrite [cytosol] + Nitrate [periplasm] → Nitrate [cytosol] + Nitrite [periplasm]
   Genes: WP_085801421.1